# Base excision repair - Chromobacterium subtsugae
KEGG pathway csut03410
Organism: Chromobacterium subtsugae (Prokaryotes > Bacteria > Betaproteobacteria > Chromobacterium)
Projected from a reference pathway through KEGG orthologs, so not all of it need apply to this organism.
Only part of this genome's gene assignments is listed here.
Class: Genetic Information Processing > Replication and repair

Base excision repair (BER) is the predominant DNA damage repair pathway for the processing of small base lesions, derived from oxidation and alkylation damages. BER is normally defined as DNA repair initiated by lesion-specific DNA glycosylases and completed by either of the two sub-pathways: short-patch BER where only one nucleotide is replaced and long-patch BER where 2-13 nucleotides are replaced. Each sub-pathway of BER relies on the formation of protein complexes that assemble at the site of the DNA lesion and facilitate repair in a coordinated fashion. This process of complex formation appears to provide an increase in specificity and efficiency to the BER pathway, thereby facilitating the maintenance of genome integrity by preventing the accumulation of highly toxic repair intermediates.

Genes
* U6115_08380: AlkA N-terminal domain-containing protein [K01247; EC 3.2.2.21]
* ligA (U6115_04795): DNA ligase (NAD+) [K01972; EC 6.5.1.2]
* polA (U6115_03705): DNA polymerase I [K02335; EC 2.7.7.7]
* mutY (U6115_05880): A/G-specific adenine glycosylase [K03575; EC 3.2.2.31]
* ung (U6115_01290): uracil-DNA glycosylase [K03648; EC 3.2.2.27]
* recJ (U6115_13300): single-stranded-DNA-specific exonuclease [K07462; EC 3.1.-.-]
* mutM (U6115_20895): formamidopyrimidine-DNA glycosylase [K10563; EC 3.2.2.23, 4.2.99.18]
* nth (U6115_07970): endonuclease III [K10773; EC 3.2.2.-, 4.2.99.18]
